A KEGG organism pathway
Organism: Marixanthomonas sp. SCSIO 43207 (Prokaryotes > Bacteria > Bacteroidota > Marixanthomonas)
The steps and any description are KEGG's general ones. This genome's genes are matched to them by orthology.

Reaction sequence 1 (genes listed for only part of it)
1. L-Tryptophan => L-Formylkynurenine. L-Tryptophan + Oxygen <=> L-Formylkynurenine (R00678, EC 1.13.11.11). Catalysed by tryptophan 2,3-dioxygenase: INR76_06380.
2. L-Formylkynurenine => L-Kynurenine. Reaction R01959. No gene is listed for this step.
3. L-Kynurenine => 3-Hydroxy-L-kynurenine. L-Kynurenine + Oxygen + NADPH + H+ <=> 3-Hydroxy-L-kynurenine + NADP+ + H2O (R01960, EC 1.14.13.9). Catalysed by kynurenine 3-monooxygenase: INR76_01200.
4. 3-Hydroxy-L-kynurenine => 3-Hydroxyanthranilate. 3-Hydroxy-L-kynurenine + H2O <=> 3-Hydroxyanthranilate + L-Alanine (R02668, EC 3.7.1.3). Catalysed by kynureninase: kynU (INR76_01195).
5. 3-Hydroxyanthranilate => 2-Amino-3-carboxymuconate semialdehyde. 3-Hydroxyanthranilate + Oxygen <=> 2-Amino-3-carboxymuconate semialdehyde (R02665, EC 1.13.11.6). Catalysed by 3-hydroxyanthranilate 3,4-dioxygenase: INR76_04410.
6. 2-Amino-3-carboxymuconate semialdehyde => 2-Aminomuconate semialdehyde. 2-Amino-3-carboxymuconate semialdehyde <=> 2-Aminomuconate semialdehyde + CO2 (R04323, EC 4.1.1.45). Catalysed by aminocarboxymuconate-semialdehyde decarboxylase: INR76_01230.
7. 2-Aminomuconate semialdehyde => 2-Aminomuconate. 2-Aminomuconate semialdehyde + NAD+ + H2O <=> 2-Aminomuconate + H+ + NADH (R03889, EC 1.2.1.32). Catalysed by aminomuconate-semialdehyde/2-hydroxymuconate-6-semialdehyde dehydrogenase: INR76_01215.

Further reactions
5-Hydroxy-L-tryptophan => Serotonin. 5-Hydroxy-L-tryptophan <=> Serotonin + CO2 (R02701, EC 4.1.1.28). Catalysed by aromatic-L-amino-acid/L-tryptophan decarboxylase: INR76_06260.
L-Tryptophan => Tryptamine. L-Tryptophan <=> Tryptamine + CO2 (R00685, EC 4.1.1.105, 4.1.1.28). Catalysed by aromatic-L-amino-acid/L-tryptophan decarboxylase: INR76_06260.
3-Hydroxyanthranilate => Cinnavalininate. 2 3-Hydroxyanthranilate + 4 Oxygen <=> Cinnavalininate + 2 Superoxide + 2 Hydrogen peroxide + 2 H+ (R02670, EC 1.11.1.21). Catalysed by catalase-peroxidase: katG (INR76_03195).
Indole-3-acetaldehyde => Indole-3-acetate. Indole-3-acetaldehyde + NAD+ + H2O <=> Indole-3-acetate + NADH + H+ (R02678, EC 1.2.1.3). Catalysed by aldehyde dehydrogenase (NAD+): INR76_09515.
(Indol-3-yl)acetamide => Indole-3-acetate. (Indol-3-yl)acetamide + H2O <=> Indole-3-acetate + Ammonia (R03096, EC 3.5.1.4). Catalysed by amidase: INR76_01785.
L-Formylkynurenine => Formylanthranilate. L-Formylkynurenine + H2O <=> Formylanthranilate + L-Alanine (R03936, EC 3.7.1.3). Catalysed by kynureninase: kynU.
L-Kynurenine => Anthranilate. L-Kynurenine + H2O <=> Anthranilate + L-Alanine (R00987, EC 3.7.1.3). Catalysed by kynureninase: kynU.
2-Oxoadipate => Glutaryl-CoA. 2-Oxoadipate + CoA + NAD+ <=> Glutaryl-CoA + CO2 + NADH + H+ (R01933, EC 1.2.1.-). Catalysed by dihydrolipoyl dehydrogenase: lpdA (INR76_10060), lpdA (INR76_10350); 2-oxoglutarate dehydrogenase E2 component (dihydrolipoamide succinyltransferase): odhB (INR76_02935), INR76_06725, INR76_08600.
Glutaryl-CoA => Crotonoyl-CoA. Glutaryl-CoA + Electron-transferring flavoprotein <=> Crotonoyl-CoA + Reduced electron-transferring flavoprotein + CO2 (R02488, EC 1.3.8.6). Catalysed by glutaryl-CoA dehydrogenase: INR76_03135, INR76_05285.
Acetoacetyl-CoA => Acetyl-CoA. 2 Acetyl-CoA <=> CoA + Acetoacetyl-CoA (R00238, EC 2.3.1.9). Catalysed by acetyl-CoA C-acetyltransferase: INR76_11150.
2-Aminomuconate => gamma-Oxalocrotonate. 2-Aminomuconate + H2O <=> gamma-Oxalocrotonate + Ammonia (R03887, EC 3.5.99.5). Catalysed by 2-aminomuconate deaminase: INR76_01205.
5-Hydroxykynurenine => 5-Hydroxykynurenamine. 5-Hydroxykynurenamine + CO2 <=> 5-Hydroxykynurenine (R04909, EC 4.1.1.28). Catalysed by aromatic-L-amino-acid/L-tryptophan decarboxylase: INR76_06260.
5-Hydroxyindoleacetaldehyde => 5-Hydroxyindoleacetate. 5-Hydroxyindoleacetaldehyde + NAD+ + H2O <=> 5-Hydroxyindoleacetate + H+ + NADH (R04903, EC 1.2.1.3). Catalysed by aldehyde dehydrogenase (NAD+): INR76_09515.

This pathway is Tryptophan metabolism - Marixanthomonas sp. SCSIO 43207.
KEGG pathway marx00380
Class: Metabolism > Amino acid metabolism
